Vesicle trafficking > multi-pathway trafficking regulation > vesicle tethering > TRAPP-III-complex-specific components > component TRAPPC11
Marchantia polymorpha, MapMan bin assignment (MapMan store resource 538)

Identifier: 22.5.2.7.2
Parent bin: Vesicle trafficking > multi-pathway trafficking regulation > vesicle tethering > TRAPP-III-complex-specific components

Genes assigned to this bin (2):
- mapoly0075s0041
- mapoly0077s0054
